Organism: Camptotheca acuminata
Source: CacuminataCyc enzyme list, placed on PMN pathways by enzyme name (computationally predicted pathway/genome database)

Reaction steps:
1. L-aspartate + IMP + GTP => adenylosuccinate + phosphate + GDP + 2 H+ (EC 6.3.4.4)
   enzyme: adenylosuccinate synthetase, encoded by CACGENE05095
2. adenylosuccinate => AMP + fumarate (EC 4.3.2.2)
   enzyme: adenylosuccinate lyase, encoded by CACGENE19924
3. ATP + AMP <=> 2 ADP (EC 2.7.4.3)
   enzyme: adenylate kinase, encoded by CACGENE07259, CACGENE12157, CACGENE12320, CACGENE16333, CACGENE18826, CACGENE19856, CACGENE01953, CACGENE23895, CACGENE04631
4. ADP + a reduced thioredoxin => dADP + an oxidized thioredoxin + H2O (EC 1.17.4.1)
5. ATP + dADP => ADP + dATP (EC 2.7.4.6)

Genes (11): CACGENE05095, CACGENE19924, CACGENE07259, CACGENE12157, CACGENE12320, CACGENE16333, CACGENE18826, CACGENE19856, CACGENE01953, CACGENE23895, CACGENE04631

The pathway described above is: superpathway of adenosine nucleotides de novo biosynthesis I

Identifier: PWY-7229
Pathway class: Purine Nucleotide De Novo Biosynthesis
Sub-pathways: adenosine ribonucleotides de novo biosynthesis
Linked pathways: L-aspartate -> L-aspartate biosynthesis; IMP -> Inosine-5'-phosphate Biosynthesis
Evidence in the reference record: computational

Summary (from the reference record of this pathway):
The first purine nucleotide that is synthesized de novo is IMP (IMP). IMP is converted to adenylo-succinate by the enzyme adenylosuccinate synthetase, and the latter is converted to the first adenosine nucleotide, AMP (AMP), by the action of adenylosuccinate lyase. AMP is phosphorylated to ADP and subsequently to ATP. While the first phosphorylation is catalyzed by the dedicated enzyme adenylate kinase, reactions that convert ADP to ATP are numerous and found in multiple pathways, including fueling pathways such as anaerobic respiration, TCA-aerobic respiration, fermentation, and glycolysis. However, a major source for this conversion is the ATP synthase complex, which is membrane bound and utilizes the proton gradient across membranes to phosphorylate ADP. This is the reaction depicted in this pathway. ADP can also be converted to the deoxy form dADP (dADP) by the enzyme nucleoside diphosphate reductase. Once formed, dADP can be phosphorylated into the DNA building block dATP by the broad substrate range enzyme nucleoside diphosphate kinase. In bacterial systems genetic studies indicate that the majority of de novo purine biosynthetic genes are unlinked but may act as a single unit of regulation controlled by the `purR' repressor protein [PMID 2404765].
